Heme O biosynthesis in Novipirellula aureliae

Class: Porphyrin-containing compound metabolism. Proteins placed by automatic annotation (unreviewed entries).

Sub-pathway: heme O from protoheme
Step 1 of 1: heme o synthase (EC 2.5.1.141). Genes: cyoE (Q31b_10880, A0A5C6EA76)
  heme b + (2E,6E)-farnesyl diphosphate + H2O = Fe(II)-heme o + diphosphate [RHEA:28070]
